Lipoprotein biosynthesis (diacylglyceryl transfer) in Mycolicibacterium smegmatis MC2 155

Class: Protein modification. Proteins placed by automatic annotation (unreviewed entries).

Member: phosphatidylglycerol--prolipoprotein diacylglyceryl transferase (EC 2.5.1.145). Genes: lgt (MSMEG_3222, A0QX98)
  L-cysteinyl-[prolipoprotein] + a 1,2-diacyl-sn-glycero-3-phospho-(1'-sn-glycerol) = an S-1,2-diacyl-sn-glyceryl-L-cysteinyl-[prolipoprotein] + sn-glycerol 1-phosphate + H(+) [RHEA:56712]
